Two-component system - Pseudodesulfovibrio sediminis
KEGG pathway psef02020
Organism: Pseudodesulfovibrio sediminis (Prokaryotes > Bacteria > Thermodesulfobacteriota > Pseudodesulfovibrio)
Projected from a reference pathway through KEGG orthologs, so not all of it need apply to this organism.
Class: Environmental Information Processing > Signal transduction

[Interactions and regulation (reference wiring, genes placed by orthology)]
- Orthophosphate is linked to PSDVSF_17300 [phoR] (relation type not given).
- PSDVSF_17300 [phoR] activates phoB by phosphorylation.
- phoB induces expression of PSDVSF_15360 [ALP].
- Nitrogen is linked to PSDVSF_24020 [ntrY] (relation type not given).
- PSDVSF_24020 [ntrY] activates PSDVSF_24090 [ntrX] by phosphorylation.
- PSDVSF_24090 [ntrX] induces expression of nifA-2/nifA-1.
- The complex of cheA-3/cheA34H/PSDVSF_34510 [cheA] + dcrA group (dcrA, PSDVSF_10280 [mcp], PSDVSF_10490 [mcp], PSDVSF_11100 [mcp], PSDVSF_18760 [mcp], PSDVSF_20830 [mcp], PSDVSF_24640 [mcp]) + cheW-2/cheW-1 activates cheY-2 group (cheY-2, cheY34H-2, cheY-3_1, cheY-3_2, PSDVSF_06610 [cheY], PSDVSF_09820 [cheY]), cheB2_1/cheB2_2/cheB2_3 and cheV-3 group (cheV-3, cheV-1_1, cheV-1_2, cheV-1_3) by phosphorylation.
- cheB2_1/cheB2_2/cheB2_3 inhibits dcrA group by demethylation.
- cheR34H group (cheR34H, cheR, cheR-2_1, cheR-2_2) activates dcrA group by methylation.
- PSDVSF_00600 [flgM] inhibits fliA.

[Genes]
- PSDVSF_17300: PAS domain-containing sensor histidine kinase [K07636; EC 2.7.13.3]
- phoB (PSDVSF_20500): DNA-binding response regulator [K07657]
- PSDVSF_15360: alkaline phosphatase [K01077; EC 3.1.3.1]
- pstS (PSDVSF_21130): phosphate ABC transporter substrate-binding protein [K02040]
- PSDVSF_32580: peptidase [K04771; EC 3.4.21.107]
- PSDVSF_08890: flagellin [K02406]
- PSDVSF_26310: flagellin [K02406]
- PSDVSF_35450: flagellin [K02406]
- fliA (PSDVSF_06460): RNA polymerase sigma factor [K02405]
- motA-2 (PSDVSF_01300): chemotaxis protein MotA [K02556]
- pomA_1 (PSDVSF_03560): flagellar motor protein MotP [K02556]
- motA-1 (PSDVSF_26100): chemotaxis protein MotA [K02556]
- PSDVSF_05340: hypothetical protein [K02556]
- pomA_2 (PSDVSF_18480): flagellar motor protein MotP [K02556]
- dnaA (PSDVSF_00010): chromosomal replication initiator protein DnaA [K02313]
- dnaA-1 (PSDVSF_22770): chromosomal replication initiator protein DnaA [K02313]
- csrA (PSDVSF_00580): carbon storage regulator [K03563]
- PSDVSF_28590: hypothetical protein [K02651]
- PSDVSF_28610: Flp pilus assembly protein CpaB [K02279]
- PSDVSF_28620: pilus assembly protein CpaC [K02280]
- PSDVSF_28660: type II/IV secretion system protein [K02283; EC 7.4.2.8]
- PSDVSF_28670: hypothetical protein [K12510]
- PSDVSF_28680: hypothetical protein [K12511]
- glnB-1_1 (PSDVSF_20880): nitrogen regulatory protein P-II [K04751]
- glnB-1_2 (PSDVSF_22000): nitrogen regulatory protein P-II [K04751]
- glnA (PSDVSF_23370): glutamine synthetase [K01915; EC 6.3.1.2]
- glnN (PSDVSF_28380): glutamine synthetase [K01915; EC 6.3.1.2]
- PSDVSF_24020: PAS domain-containing sensor histidine kinase [K13598; EC 2.7.13.3]
- PSDVSF_24090: sigma-54-dependent Fis family transcriptional regulator [K13599]
- nifA-2 (PSDVSF_12470): Nif-specific regulatory protein [K02584]
- nifA-1 (PSDVSF_33760): hypothetical protein [K02584]
- PSDVSF_07330: acetoacetate metabolism regulatory protein AtoC [K07713]
- PSDVSF_28580: sigma-54-dependent Fis family transcriptional regulator [K07714]
- PSDVSF_13950: sigma-54-dependent Fis family transcriptional regulator [K07714]
- rpoN (PSDVSF_04890): RNA polymerase sigma-54 factor [K03092]
- cheR-2_1 (PSDVSF_01600): chemotaxis protein methyltransferase [K00575; EC 2.1.1.80]
- cheR-2_2 (PSDVSF_21980): chemotaxis protein methyltransferase [K00575; EC 2.1.1.80]
- cheR34H (PSDVSF_25840): chemotaxis protein methyltransferase [K00575; EC 2.1.1.80]
- cheR (PSDVSF_27350): chemotaxis protein R [K00575; EC 2.1.1.80]
- PSDVSF_10280: methyl-accepting chemotaxis protein [K03406]
- PSDVSF_10490: hypothetical protein [K03406]
- PSDVSF_11100: hypothetical protein [K03406]
- dcrA (PSDVSF_17460): chemoreceptor protein A [K03406]
- PSDVSF_18760: hypothetical protein [K03406]
- PSDVSF_20830: hypothetical protein [K03406]
- PSDVSF_24640: methyl-accepting chemotaxis protein [K03406]
- cheW-2 (PSDVSF_02960): chemotaxis protein CheW [K03408]
- cheW-1 (PSDVSF_03380): chemotaxis protein CheW [K03408]
- cheA-3 (PSDVSF_01620): chemotaxis protein CheA [K03407; EC 2.7.13.3]
- cheA34H (PSDVSF_02150): chemotaxis protein CheA [K03407; EC 2.7.13.3]
- PSDVSF_34510: hypothetical protein [K03407; EC 2.7.13.3]
- cheY-2 (PSDVSF_01610): response regulator [K03413]
- cheY-3_1 (PSDVSF_02680): response regulator [K03413]
- cheY-3_2 (PSDVSF_06470): response regulator [K03413]
- PSDVSF_06610: two-component system response regulator [K03413]
- PSDVSF_09820: two-component system response regulator [K03413]
- cheY34H-2 (PSDVSF_34530): response regulator [K03413]
- cheB2_1 (PSDVSF_01580): chemotaxis response regulator protein-glutamate methylesterase of group 2 operon [K03412; EC 3.1.1.61, 3.5.1.44]
- cheB2_2 (PSDVSF_02160): chemotaxis response regulator protein-glutamate methylesterase of group 2 operon [K03412; EC 3.1.1.61, 3.5.1.44]
- cheB2_3 (PSDVSF_27340): putative chemotaxis protein-glutamate methylesterase [K03412; EC 3.1.1.61, 3.5.1.44]
- cheV-3 (PSDVSF_09330): chemotaxis protein CheV [K03415]
- cheV-1_1 (PSDVSF_16650): chemotaxis protein CheV [K03415]
- cheV-1_2 (PSDVSF_27560): chemotaxis protein CheV [K03415]
- cheV-1_3 (PSDVSF_34710): chemotaxis protein CheV [K03415]
- PSDVSF_31310: C4-dicarboxylate ABC transporter [K11690]
- PSDVSF_00350: sigma-54-dependent Fis family transcriptional regulator [K10941]
- PSDVSF_33290: hypothetical protein [K10914]
- cydA (PSDVSF_19100): cytochrome ubiquinol oxidase subunit I [K00425; EC 7.1.1.7]
- cydB (PSDVSF_19110): cytochrome c oxidase assembly protein [K00426; EC 7.1.1.7]
- PSDVSF_07190: transporter [K12340]
- PSDVSF_24490: UDP-N-acetylglucosamine 2-epimerase (non-hydrolyzing) [K01791; EC 5.1.3.14]
- PSDVSF_00600: hypothetical protein [K02398]
